Organism: Rhodococcus triatomae. Proteins placed by automatic annotation (unreviewed entries).

Sub-pathway: L-seryl-tRNA(Sec) from L-serine and tRNA(Sec)
Step 1 of 1: serine--tRNA ligase (EC 6.1.1.11). Genes: serS (SAMN05444695_10589, A0A1G8HWK4)
  tRNA(Ser) + L-serine + ATP = L-seryl-tRNA(Ser) + AMP + diphosphate + H(+) [RHEA:12292]
  tRNA(Sec) + L-serine + ATP = L-seryl-tRNA(Sec) + AMP + diphosphate + H(+) [RHEA:42580]

Pathway: selenocysteinyl-tRNA(Sec) biosynthesis (aminoacyl-trna biosynthesis) in Rhodococcus triatomae.
